A KEGG organism pathway
Organism: Oxyura jamaicensis (ruddy duck) (Eukaryotes > Animals > Birds > Anseriformes)
The steps and any description are KEGG's general ones. This genome's genes are matched to them by orthology.
Only part of this genome's gene assignments is listed here.

[Genes]
  CFTR (118163018): cystic fibrosis transmembrane conductance regulator [K05031; EC 5.6.1.6]
  ABCC8 (118168203): ATP-binding cassette subfamily C (CFTR/MRP) member 8 [K05032]
  ABCA1 (118156267): ATP-binding cassette, subfamily A (ABC1), member 1 [K05641]
  ABCA7 (118179054): ATP-binding cassette, subfamily A (ABC1), member 1 [K05641]
  ABCA3 (118174192): ATP-binding cassette, subfamily A (ABC1), member 3 [K05643]
  ABCA4 (118171093): ATP-binding cassette, subfamily A (ABC1), member 4 [K05644]
  ABCB6 (118169596): ATP-binding cassette, subfamily B (MDR/TAP), member 6 [K05661]
  ABCB7 (118166016): ATP-binding cassette, subfamily B (MDR/TAP), member 7 [K05662]
  118174082: ATP-binding cassette, subfamily C (CFTR/MRP), member 1 [K05665; EC 7.6.2.3]
  ABCC3 (118175931): ATP-binding cassette, subfamily C (CFTR/MRP), member 3 [K05667]
  ABCC5 (118171615): ATP-binding cassette, subfamily C (CFTR/MRP), member 5 [K05668]
  118160581: ATP-binding cassette, subfamily C (CFTR/MRP), member 13 [K05670]
  ABCC4 (118162815): ATP-binding cassette, subfamily C (CFTR/MRP), member 4 [K05673]
  ABCC10 (118164812): ATP-binding cassette, subfamily C (CFTR/MRP), member 10 [K05674]
  ABCD2 (118165739): ATP-binding cassette, subfamily D (ALD), member 2 [K05676; EC 7.6.2.4]
  ABCD3 (118170442): ATP-binding cassette, subfamily D (ALD), member 3 [K05677; EC 7.6.2.4]
  ABCD4 (118168383): ATP-binding cassette, subfamily D (ALD), member 4 [K05678; EC 7.6.2.8]
  ABCG1 (118160846): ATP-binding cassette, subfamily G (WHITE), member 1 [K05679]
  118169212: ATP-binding cassette, subfamily G (WHITE), member 2 [K05681]
  ABCG5 (118163515): ATP-binding cassette, subfamily G (WHITE), member 5 (sterolin 1) [K05683]

Name of this pathway: ABC transporters - Oxyura jamaicensis (ruddy duck)
KEGG pathway oja02010
Class: Environmental Information Processing > Membrane transport

The ATP-binding cassette (ABC) transporters form one of the largest known protein families, and are widespread in bacteria, archaea, and eukaryotes. They couple ATP hydrolysis to active transport of a wide variety of substrates such as ions, sugars, lipids, sterols, peptides, proteins, and drugs. The structure of a prokaryotic ABC transporter usually consists of three components; typically two integral membrane proteins each having six transmembrane segments, two peripheral proteins that bind and hydrolyze ATP, and a periplasmic (or lipoprotein) substrate-binding protein. Many of the genes for the three components form operons as in fact observed in many bacterial and archaeal genomes. On the other hand, in a typical eukaryotic ABC transporter, the membrane spanning protein and the ATP-binding protein are fused, forming a multi-domain protein with the membrane-spanning domain (MSD) and the nucleotide-binding domain (NBD).
